Organism: Tarenaya hassleriana
Source: MapMan bin assignment (PLAZA 5.0)

Genes assigned to this bin (3):
- THA.LOC104805537
- THA.LOC104823876
- THA.LOC104825206

MapMan bin: Cytoskeleton organisation > nuclear dynamics > nuclear movement > myosin-SUN-WIP adaptor (WIT)
Identifier: 20.4.2.2
Parent bin: Cytoskeleton organisation > nuclear dynamics > nuclear movement
